Lipopolysaccharide Biosynthesis / Recycling in Oceanibulbus indolifex HEL 45
Subsystem of EMBL GEMs Oceanibulbus indolifex HEL 45, a genome-scale metabolic model of Oceanibulbus indolifex HEL 45. It holds 15 reactions and 9 genes.
The model file names no subsystems; reactions are grouped by the subsystem or pathway that their identifiers have in BiGG, VMH, KEGG or MetaCyc, so a group may be only a fragment of its pathway.

1. 3-deoxy -D-manno-octulosonic -acid 8-phosphate synthase, EC 2.5.1.55
   D-Arabinose 5-phosphate + H2O + Phosphoenolpyruvate → 3-Deoxy-D-manno-octulosonate 8-phosphate + Phosphate  (cytosol)
   Genes: WP_007120789.1

2. 3-deoxy-manno-octulosonate-8-phosphatase, EC 3.1.3.45
   H2O + 3-Deoxy-D-manno-octulosonate 8-phosphate → 3-Deoxy-D-manno-2-octulosonate + Phosphate  (cytosol)

3. 3-deoxy-manno-octulosonate cytidylyltransferase, EC 2.7.7.38
   CTP + 3-Deoxy-D-manno-2-octulosonate → CMP-3-deoxy-D-manno-octulosonate + Diphosphate  (cytosol)
   Genes: WP_007118349.1

4. 3-deoxy-D-manno-octulosonic acid transferase, EC 2.4.99.12
   CMP-3-deoxy-D-manno-octulosonate + 2,3,2'3'-Tetrakis(beta-hydroxymyristoyl)-D-glucosaminyl-1,6-beta-D-glucosamine 1,4'-bisphosphate → CMP + H+ + KDO-lipid IV(A)  (cytosol)
   Genes: WP_007119471.1

5. 3-deoxy-D-manno-octulosonic acid transferase, EC 2.4.99.13
   CMP-3-deoxy-D-manno-octulosonate + KDO-lipid IV(A) → CMP + H+ + KDO(2)-lipid IV(A)  (cytosol)
   Genes: WP_007119471.1

6. Galactosyltransferase LPS O antigen biosynthesis
   Undecaprenyl phosphate + UDPgalactose → UMP + Undecaprenyl-diphosphate-galactose  (cytosol)

7. Rhamnosyl transferase LPS O antigen biosynthesis
   DTDP-L-rhamnose + Undecaprenyl-diphosphate-galactose → DTDP + H+ + Undecaprenyl-diphosphate-galactose-rhamnose  (cytosol)

8. Mannosyl transferase LPS O antigen biosynthesis
   GDP-D-mannose + Undecaprenyl-diphosphate-galactose-rhamnose → GDP + H+ + Undecaprenyl-diphosphate-galactose-rhamnose-mannose  (cytosol)

9. Abequosyl transferase LPS O antigen biosynthesis
   Undecaprenyl-diphosphate-galactose-rhamnose-mannose + CDP-abequose → CDP + H+ + Undecaprenyl diphosphate galactose-rhamnose-mannose-abequose  (cytosol)

10. UDP-N-acetylglucosamine acyltransferase, EC 2.3.1.129
   (R)-3-Hydroxytetradecanoyl-[acyl-carrier protein] + UDP-N-acetyl-D-glucosamine ⇌ Acyl carrier protein + UDP-3-O-(3-hydroxytetradecanoyl)-N-acetylglucosamine  (cytosol)
   Genes: WP_007120430.1 or (WP_007119970.1 and WP_007120430.1)

11. UDP-3-O-acetylglucosamine deacetylase, EC 3.5.1.108
   H2O + UDP-3-O-(3-hydroxytetradecanoyl)-N-acetylglucosamine → Acetate + UDP-3-O-(3-hydroxytetradecanoyl)-D-glucosamine  (cytosol)
   Genes: WP_007119434.1

12. UDP-3-O-(3-hydroxymyristoyl)glucosamine acyltransferase, EC 2.3.1.191
   (R)-3-Hydroxytetradecanoyl-[acyl-carrier protein] + UDP-3-O-(3-hydroxytetradecanoyl)-D-glucosamine → Acyl carrier protein + H+ + UDP-2,3-bis(3-hydroxytetradecanoyl)glucosamine  (cytosol)
   Genes: WP_007119670.1

13. Lipid A disaccaride synthase, EC 2.4.1.182
   2,3-Bis(3-hydroxytetradecanoyl)-beta-D-glucosaminyl 1-phosphate + UDP-2,3-bis(3-hydroxytetradecanoyl)glucosamine → H+ + Lipid A Disaccharide + UDP  (cytosol)
   Genes: WP_007120432.1

14. Tetraacyldisaccharide 4'kinase, EC 2.7.1.130
   ATP + Lipid A Disaccharide → ADP + H+ + 2,3,2'3'-Tetrakis(beta-hydroxymyristoyl)-D-glucosaminyl-1,6-beta-D-glucosamine 1,4'-bisphosphate  (cytosol)
   Genes: WP_040700453.1

15. UDP-sugar hydrolase, EC 3.6.1.54
   H2O + UDP-2,3-bis(3-hydroxytetradecanoyl)glucosamine → 2 H+ + 2,3-Bis(3-hydroxytetradecanoyl)-beta-D-glucosaminyl 1-phosphate + UMP  (cytosol)